Organism: Gossypium hirsutum
Source: MapMan bin assignment (PLAZA 5.0)

Genes assigned to this bin (6):
Gohir.A02G009700, Gohir.D09G212100, Gohir.D02G009900, Gohir.D10G122800, Gohir.A09G213604, Gohir.A10G144200

MapMan bin: Cytoskeleton organisation > cytoskeleton-plasma membrane-cell wall interface > microtubule - plasma membrane linkage regulator (IQD13)
Identifier: 20.6.2
Parent bin: Cytoskeleton organisation > cytoskeleton-plasma membrane-cell wall interface
